Organism: Ramlibacter tataouinensis TTB310, genome GCF_000215705.1 (Betaproteobacteria); 8 of 12 orthologous groups of one pathway present.

- ribA, GTP cyclohydrolase II (COG0807; EC 3.5.4.25): RTA_RS07790 (WP_041676246.1, 372 aa), RTA_RS10870 (WP_013901450.1, 423 aa)
  GTP + 4 H2O = 2,5-diamino-6-hydroxy-4-(5-phosphoribosylamino)-pyrimidine + formate + 2 phosphate + 3 H(+)
- ArfB, 2-amino-5-formylamino-6-ribosylaminopyrimidin-4-one 5'-monophosphate deformylase (COG1402; EC 3.5.1.102): RTA_RS02655 (WP_041674987.1, 286 aa)
  2-amino-5-formylamino-6-(5-phospho-D-ribosylamino)pyrimidin-4(3H)-one + H2O = 2,5-diamino-6-(1-D-ribosylamino)pyrimidin-4(3H)-one 5'-phosphate + formate + H(+)
- RibD1, Diaminohydroxyphosphoribosylaminopyrimidine deaminase (COG0117; EC 3.5.4.26): RTA_RS07800 (WP_041675193.1, 369 aa)
  2,5-diamino-6-hydroxy-4-(5-phosphoribosylamino)-pyrimidine + H2O + H(+) = 5-amino-6-(5-phospho-D-ribosylamino)uracil + NH4(+)
- RibD2, 5-amino-6-(5-phosphoribosylamino)uracil reductase (COG1985; EC 1.1.1.193): RTA_RS07800 (WP_041675193.1, 369 aa)
  5-amino-6-(5-phospho-D-ribitylamino)uracil + NADP(+) = 5-amino-6-(5-phospho-D-ribosylamino)uracil + NADPH + H(+)
- RibB, 3,4-dihydroxy-2-butanone 4-phosphate synthase (COG0108; EC 4.1.99.12): RTA_RS07790 (WP_041676246.1, 372 aa), RTA_RS17945 (WP_013902853.1, 221 aa)
  D-ribulose 5-phosphate = (2S)-2-hydroxy-3-oxobutyl phosphate + formate + H(+)
- RibE, 6,7-dimethyl-8-ribityllumazine synthase (COG0054; EC 2.5.1.78): RTA_RS07785 (WP_013900843.1, 154 aa)
  (2S)-2-hydroxy-3-oxobutyl phosphate + 5-amino-6-(D-ribitylamino)uracil = 6,7-dimethyl-8-(1-D-ribityl)lumazine + phosphate + 2 H2O + H(+)
- RibC, Riboflavin synthase (COG0307; EC 2.5.1.9): RTA_RS07795 (WP_041675191.1, 215 aa)
  2 6,7-dimethyl-8-(1-D-ribityl)lumazine + H(+) = 5-amino-6-(D-ribitylamino)uracil + riboflavin
- RibF1, FAD synthase (COG0196; EC 2.7.7.2): RTA_RS16245 (WP_013902520.1, 332 aa)
  FMN + ATP + H(+) = FAD + diphosphate
Not found in this genome: gch3 (COG2429), RibCA (COG1731), RifK (COG1339), RibL (COG0615)

Pathway or system: Riboflavin/FAD biosynthesis.
